L-leucine biosynthesis in Sphingomonas ginkgonis

Class: Amino-acid biosynthesis. Proteins placed by automatic annotation (unreviewed entries).

Sub-pathway: L-leucine from 3-methyl-2-oxobutanoate
Step 2 of 4: 3-isopropylmalate dehydratase (EC 4.2.1.33). Genes: leuC (HMF7854_00535, A0A3R9X5T6), leuD (HMF7854_00540, A0A429V6C4)
  (2R,3S)-3-isopropylmalate = (2S)-2-isopropylmalate [RHEA:32287]
Step 3 of 4: 3-isopropylmalate dehydrogenase (EC 1.1.1.85). Genes: leuB (HMF7854_00530, A0A3S0EK20)
  (2R,3S)-3-isopropylmalate + NAD(+) = 4-methyl-2-oxopentanoate + CO2 + NADH [RHEA:32271]
Step 4 of 4: branched-chain-amino-acid transaminase (EC 2.6.1.42). Genes: ilvE (HMF7854_06995, A0A429V9F5)
  L-isoleucine + 2-oxoglutarate = (S)-3-methyl-2-oxopentanoate + L-glutamate [RHEA:24801]
  L-valine + 2-oxoglutarate = 3-methyl-2-oxobutanoate + L-glutamate [RHEA:24813]
  L-leucine + 2-oxoglutarate = 4-methyl-2-oxopentanoate + L-glutamate [RHEA:18321]
